One subsystem of AGORA2 Enterococcus gallinarum ERR2221362, a genome-scale metabolic model of Enterococcus gallinarum ERR2221362, version 2.01: 10 reactions and 9 genes.

1. 3,4-Dihydroxy-2-butanone-4-phosphate synthase, EC 4.1.99.12
   D-ribulose 5-phosphate(2-) -> 3,4-dihydroxy-2-butanone 4-phosphate + Formate + H+  (cytosol)
   Genes: ERR2221362.contigs.RAST.CDS.2676 and ERR2221362.contigs.RAST.CDS.2676

2. riboflavin synthase, EC 2.5.1.9
   4-(1-D-Ribitylamino)-5-aminouracil + 3,4-dihydroxy-2-butanone 4-phosphate -> 6,7-Dimethyl-8-(1-D-ribityl)lumazine + 2 H2O + phosphate  (cytosol)
   Genes: ERR2221362.contigs.RAST.CDS.2677

3. riboflavin synthase, EC 2.5.1.9
   2 6,7-Dimethyl-8-(1-D-ribityl)lumazine -> 4-(1-D-Ribitylamino)-5-aminouracil + Riboflavin  (cytosol)
   Genes: ERR2221362.contigs.RAST.CDS.2675

4. Riboflavin Kinase, EC 2.7.1.26
   ATP + Riboflavin -> ADP + FMN + H+  (cytosol)
   Genes: ERR2221362.contigs.RAST.CDS.2530 and ERR2221362.contigs.RAST.CDS.2530

5. FMN Adenylyltransferase, EC 2.7.7.2
   ATP + FMN + H+ -> FAD + Diphosphate  (cytosol)
   Genes: ERR2221362.contigs.RAST.CDS.2530 and ERR2221362.contigs.RAST.CDS.2530

6. Ferroxidase, EC 1.16.3.1
   4 Fe2+ + 4 H+ + O2 -> 4 Fe3+ + 2 H2O  (cytosol)
   Genes: ERR2221362.contigs.RAST.CDS.1471

7. GTP cyclohydrolase II, EC 3.5.4.25
   GTP + 3 H2O -> 2,5-Diamino-6-hydroxy-4-(5-phosphoribosylamino)-pyrimidine + Formate + 2 H+ + Diphosphate  (cytosol)
   Genes: ERR2221362.contigs.RAST.CDS.2676

8. diaminohydroxyphosphoribosylaminopyrimidine deaminase, EC 3.5.4.26
   2,5-Diamino-6-hydroxy-4-(5-phosphoribosylamino)-pyrimidine + H2O + H+ -> 5-Amino-6-(5-phosphoribosylamino)uracil + Ammonium  (cytosol)
   Genes: ERR2221362.contigs.RAST.CDS.2674 and ERR2221362.contigs.RAST.CDS.2674

9. 5-amino-6-(5-phosphoribosylamino)uracil reductase, EC 1.1.1.193
   5-Amino-6-(5-phosphoribosylamino)uracil + H+ + NADPH -> 5-Amino-6-(5-phosphoribitylamino)uracil + NADP+  (cytosol)
   Genes: ERR2221362.contigs.RAST.CDS.2674

10. GTP diphosphokinase, EC 2.7.6.5
   ATP + GTP -> AMP + Guanosine 3-diphosphate 5-triphosphate + H+  (cytosol)
   Genes: ERR2221362.contigs.RAST.CDS.801 or (ERR2221362.contigs.RAST.CDS.2110 or ERR2221362.contigs.RAST.CDS.3240)

Genes: ERR2221362.contigs.RAST.CDS.2674, ERR2221362.contigs.RAST.CDS.2676, ERR2221362.contigs.RAST.CDS.1471, ERR2221362.contigs.RAST.CDS.2530, ERR2221362.contigs.RAST.CDS.801, ERR2221362.contigs.RAST.CDS.2110, ERR2221362.contigs.RAST.CDS.3240, ERR2221362.contigs.RAST.CDS.2677, ERR2221362.contigs.RAST.CDS.2675

Subsystem: Vitamin B2 metabolism